Taurine and hypotaurine metabolism - Schaalia odontolytica
KEGG pathway soo00430
Organism: Schaalia odontolytica (Prokaryotes > Bacteria > Actinomycetota > Schaalia)
Genes are placed on KEGG's reference pathway by orthology. The organism may not use every step.
Class: Metabolism > Metabolism of other amino acids

Phosphate acetyltransferase-acetate kinase pathway, acetyl-CoA => acetate (module M00579, complete in this genome):
1) Acetyl-CoA <=> Acetyl phosphate. Acetyl-CoA + Orthophosphate <=> CoA + Acetyl phosphate (R00230, EC 2.3.1.8). Catalysed by phosphate acetyltransferase: FBF35_08295.
2) Acetyl phosphate <=> Acetate. ATP + Acetate <=> ADP + Acetyl phosphate (R00315, EC 2.7.2.1). Catalysed by acetate kinase: FBF35_08300.

Modules complete in this genome:
* Phosphate acetyltransferase-acetate kinase pathway, acetyl-CoA => acetate (M00579)
